A KEGG organism pathway
Organism: Armigeres subalbatus (Eukaryotes > Animals > Insects > Diptera)
Genes are placed on KEGG's reference pathway by orthology. The organism may not use every step.

Genes
  Chc (134226221): clathrin heavy chain [K04646]
  AP-2mu (134218499): AP-2 complex subunit mu [K11826]
  AP-2sigma (134224531): AP-2 complex subunit sigma [K11827]
  garnet (134207253): AP-3 complex subunit delta [K12396]
  rb (134223844): AP-3 complex subunit beta-2 [K12397]
  134202795: AP-3 complex subunit mu-1-like [K12398]
  134204235: AP-3 complex subunit mu-1-like [K12398]
  or (134214351): AP-3 complex subunit sigma-2 [K12399]
  Blos1 (134219801): biogenesis of lysosome-related organelles complex 1 subunit 1 [K20185]
  Blos2 (134215692): biogenesis of lysosome-related organelles complex 1 subunit 2 [K16750]
  134219222: uncharacterized protein LOC134219222 isoform X1 [K20186]
  Blos4 (134210713): biogenesis of lysosome-related organelles complex 1 subunit 4 [K08366]
  134202180: biogenesis of lysosome-related organelles complex 1 subunit 6-like isoform X1 [K20188]
  134215203: biogenesis of lysosome-related organelles complex 1 subunit 6-like [K20188]
  Snapin (134213237): SNAPIN protein homolog [K20002]
  Snap29 (134223670): synaptosomal-associated protein 29 [K08509]
  Syx17 (134209097): syntaxin-17 [K08491]
  134228092: formylglycine-generating enzyme [K13444; EC 1.8.3.7]
  Gnptab (134227489): N-acetylglucosamine-1-phosphotransferase subunits alpha/beta [K08239; EC 2.7.8.17]
  Lerp (134207634): cation-independent mannose-6-phosphate receptor [K06564]
  134212464: protein peste-like [K12384]
  Snmp2 (134217637): sensory neuron membrane protein 2 isoform X1 [K12384]
  AP-1gamma (134213605): AP-1 complex subunit gamma-1 isoform X1 [K12391]
  134227888: AP-1 complex subunit gamma-1-like [K12391]
  AP-1-2beta (134225222): AP-1 complex subunit beta-1 isoform X1 [K12392]
  AP-1mu (134220962): AP-1 complex subunit mu-1 [K12393]
  AP-1sigma (134202549): AP-1 complex subunit sigma-2 isoform X1 [K12394]
  Gga (134220812): ADP-ribosylation factor-binding protein GGA1 [K12404]
  134213632: spatacsin isoform X1 [K19026]
  Sptz (134222291): zinc finger FYVE domain-containing protein 26 homolog [K19027]
  Cln3 (134202079): battenin [K12389]
  Vps29 (134214289): vacuolar protein sorting-associated protein 29 [K18467]
  Vps35 (134218341): vacuolar protein sorting-associated protein 35 isoform X1 [K18468]
  Vps26 (134210740): vacuolar protein sorting-associated protein 26B-like [K18466]
  Rab7 (134227579): ras-related protein rab7 [K07897; EC 3.6.5.2]
  134224019: V-type proton ATPase catalytic subunit A [K02145; EC 7.1.2.2]
  Vha55 (134204947): V-type proton ATPase subunit B [K02147]
  Vha44 (134217440): V-type proton ATPase subunit C [K02148]
  Vha36-1 (134227199): V-type proton ATPase subunit D 1 [K02149]
  Vha26 (134219514): V-type proton ATPase subunit E [K02150]
  134202488: V-type proton ATPase subunit F [K02151]
  134226134: V-type proton ATPase subunit F [K02151]
  134215254: V-type proton ATPase subunit G-like [K02152]
  134226638: V-type proton ATPase subunit G-like [K02152]
  134213836: V-type proton ATPase subunit H-like isoform X1 [K02144]
  134205312: V-type proton ATPase 116 kDa subunit a 1-like isoform X1 [K02154]
  134223735: V-type proton ATPase 116 kDa subunit a 1-like [K02154]
  134223977: V-type proton ATPase 116 kDa subunit a 1-like isoform X1 [K02154]
  134213304: V-type proton ATPase 21 kDa proteolipid subunit c''-like [K03661]
  Vha16-1 (134223270): V-type proton ATPase 16 kDa proteolipid subunit c [K02155]
  VhaAC39-1 (134206182): V-type proton ATPase subunit d 1 [K02146]
  134227320: V-type proton ATPase subunit e-like [K02153]
  VhaAC45 (134219822): V-type proton ATPase subunit S1 [K03662]
  Rbcn-3A (134219719): dmX-like protein 2 isoform X1 [K24155]
  rogdi (134208672): protein rogdi isoform X1 [K24628]
  Rbcn-3B (134211996): WD repeat-containing protein 7 isoform X1 [K24738]
  mtd (134227993): oxidation resistance protein 1 isoform X1 [K25442]
  134212496: lysosome-associated membrane glycoprotein 1-like [K06528]
  134224495: lysosome-associated membrane glycoprotein 5 [K28774]
  134210758: 23 kDa integral membrane protein-like [K06497]
  134212781: tetraspanin-7-like [K06497]
  134212970: CD63 antigen-like [K06497]
  134217134: CD63 antigen [K06497]
  134221049: CD63 antigen-like [K06497]
  134223592: CD63 antigen-like [K06497]
  Vamp7 (134211665): vesicle-associated membrane protein 7 [K08515]
  Arl8 (134225496): ADP-ribosylation factor-like protein 8 [K07955]
  Vps11 (134226858): vacuolar protein sorting-associated protein 11 homolog [K20179]
  Vps16A (134207399): vacuolar protein sorting-associated protein 16 homolog [K20180]
  dor (134205692): vacuolar protein sorting-associated protein 18 homolog [K20181]
  car (134225172): vacuolar protein sorting-associated protein 33A [K20182]
  Vps39 (134221266): vam6/Vps39-like protein [K20183]
  134209838: vacuolar protein sorting-associated protein 41 homolog [K20184]
  134214504: kxDL motif-containing protein CG10681 isoform X1 [K20818]
  BORCS5 (134206831): BLOC-1-related complex subunit 5 [K20819]
  134203672: BLOC-1-related complex subunit 6-like [K20820]
  134216675: BLOC-1-related complex subunit 6-like [K20820]
  BORCS7 (134224727): BLOC-1-related complex subunit 7 [K20821]
  134217938: BLOC-1-related complex subunit 8 homolog [K20822]
  Tor (134213807): serine/threonine-protein kinase mTor [K07203; EC 2.7.11.1]
  raptor (134212035): regulatory-associated protein of mTOR [K07204]
  134226517: LOW QUALITY PROTEIN: regulatory-associated protein of mTOR-like [K07204]
  134226526: regulatory-associated protein of mTOR-like [K07204]
  Lst8 (134213982): protein LST8 homolog [K08266]
  Tti1 (134221818): TELO2-interacting protein 1 homolog [K20403]
  RagA-B (134226327): ras-related GTP-binding protein A [K16185]
  RagC-D (134213927): ras-related GTP-binding protein C [K16186]
  Lamtor1 (134224067): ragulator complex protein LAMTOR1 [K20397]
  Lamtor2 (134210759): ragulator complex protein LAMTOR2 homolog [K20398]
  Lamtor3 (134205504): ragulator complex protein LAMTOR3 homolog [K04370]
  Lamtor4 (134211409): ragulator complex protein LAMTOR4 homolog [K20399]
  Lamtor5 (134220383): ragulator complex protein LAMTOR5 [K16344]
  134212180: MTOR-associated protein MEAK7 [K27947]
  anchor (134210597): lysosomal cholesterol signaling protein [K28455]
  134203614: LOW QUALITY PROTEIN: polyphosphoinositide phosphatase-like [K22913; EC 3.1.3.-]
  134219339: LOW QUALITY PROTEIN: polyphosphoinositide phosphatase-like [K22913; EC 3.1.3.-]
  fab1 (134211723): putative 1-phosphatidylinositol 3-phosphate 5-kinase [K00921; EC 2.7.1.150]
  Hgsnat (134211598): heparan-alpha-glucosaminide N-acetyltransferase [K10532; EC 2.3.1.78]
  134218248: mucolipin-3-like [K04994]
  134211820: lysosomal-associated transmembrane protein 4B isoform X1 [K12387]
  134221399: major facilitator superfamily domain-containing protein 8-like [K12307]
  134227185: major facilitator superfamily domain-containing protein 8-like isoform X1 [K12307]
  134227186: major facilitator superfamily domain-containing protein 8-like isoform X1 [K12307]
  ClC-b (134217981): H(+)/Cl(-) exchange transporter 7 [K05016]
  134209687: uncharacterized protein LOC134209687 [K23863]
  134202371: patched domain-containing protein 3-like [K12385]
  Npc1b (134207653): NPC intracellular cholesterol transporter 1 homolog 1b [K12385]
  Npc1a (134213254): NPC intracellular cholesterol transporter 1 isoform X1 [K12385]
  134219257: patched domain-containing protein 3-like [K12385]
  134205924: NPC intracellular cholesterol transporter 2-like [K13443]
  134205926: uncharacterized protein LOC134205926 [K13443]
  134208011: uncharacterized protein LOC134208011 [K13443]
  134208012: NPC intracellular cholesterol transporter 2-like [K13443]
  134208013: uncharacterized protein LOC134208013 [K13443]
  134208014: mite group 2 allergen-like Ixo r 2 [K13443]
  134208015: NPC intracellular cholesterol transporter 2-like [K13443]
  134208016: uncharacterized protein LOC134208016 [K13443]
  134208018: NPC intracellular cholesterol transporter 2 homolog a-like [K13443]
  Npc2f (134208020): NPC intracellular cholesterol transporter 2 [K13443]
  134215057: uncharacterized protein LOC134215057 [K13443]
  134215060: uncharacterized protein LOC134215060 [K13443]
  134216570: mite group 2 allergen Lep d 2-like [K13443]
  134216571: uncharacterized protein LOC134216571 [K13443]
  134217414: mite group 2 allergen Lep d 2-like [K13443]
  134219076: NPC intracellular cholesterol transporter 2 homolog a-like [K13443]
  134219349: NPC intracellular cholesterol transporter 2 homolog a-like [K13443]
  134219351: NPC intracellular cholesterol transporter 2-like [K13443]
  134223442: uncharacterized protein LOC134223442 [K13443]
  Npc2b (134226138): ecdysteroid-regulated 16 kDa protein [K13443]
  134226493: NPC intracellular cholesterol transporter 2 homolog a-like [K13443]
  134227229: NPC intracellular cholesterol transporter 2-like [K13443]
  134227398: MD-2-related lipid-recognition protein-like [K13443]
  134226591: cholesterol transporter ABCA5-like [K05648]
  Vps13 (134209755): intermembrane lipid transfer protein Vps13 isoform X1 [K19525]
  Osbp (134219972): oxysterol-binding protein 2 isoform X1 [K20456]
  134217950: oxysterol-binding protein-related protein 2 isoform X1 [K20174]
  Ent1 (134217407): equilibrative nucleoside transporter 1 [K15014]
  Ent2 (134223652): equilibrative nucleoside transporter 1 isoform X1 [K15014]
  134205735: proton-coupled amino acid transporter 1-like [K14209]
  134210555: proton-coupled amino acid transporter-like protein CG1139 [K14209]
  134212629: proton-coupled amino acid transporter-like protein pathetic isoform X1 [K14209]
  134212631: proton-coupled amino acid transporter-like protein CG1139 [K14209]
  134213492: proton-coupled amino acid transporter-like protein CG1139 isoform X1 [K14209]
  134214012: proton-coupled amino acid transporter-like protein CG1139 [K14209]
  134216759: proton-coupled amino acid transporter-like protein CG1139 [K14209]
  path (134217416): proton-coupled amino acid transporter-like protein pathetic isoform X1 [K14209]
  134220057: proton-coupled amino acid transporter-like protein CG1139 [K14209]
  134223341: proton-coupled amino acid transporter-like protein pathetic [K14209]
  134225731: proton-coupled amino acid transporter-like protein CG1139 isoform X1 [K14209]
  134225735: proton-coupled amino acid transporter-like protein CG1139 isoform X1 [K14209]
  134225737: proton-coupled amino acid transporter-like protein CG1139 [K14209]
  134225739: proton-coupled amino acid transporter-like protein CG1139 [K14209]
  134227870: proton-coupled amino acid transporter-like protein CG1139 isoform X1 [K14209]
  134202770: cystinosin homolog isoform X1 [K12386]
  134202773: cystinosin homolog [K12386]
  134206320: cystinosin homolog [K12386]
  134216838: cystinosin homolog [K12386]
  Ctns (134225427): cystinosin homolog isoform X1 [K12386]
  134213352: putative inorganic phosphate cotransporter isoform X1 [K12301]
  Picot (134227458): putative inorganic phosphate cotransporter isoform X1 [K12301]
  134203467: cathepsin B-like [K01363; EC 3.4.22.1]
  134203479: cathepsin B-like [K01363; EC 3.4.22.1]
  134214733: cathepsin B-like [K01363; EC 3.4.22.1]
  134214882: cathepsin B-like [K01363; EC 3.4.22.1]
  134214891: cathepsin B-like [K01363; EC 3.4.22.1]
  134214920: cathepsin B-like [K01363; EC 3.4.22.1]
  134214930: cathepsin B-like [K01363; EC 3.4.22.1]
  134205557: lysosomal aspartic protease-like [K01379; EC 3.4.23.5]
  134205558: lysosomal aspartic protease [K01379; EC 3.4.23.5]
  134205562: lysosomal aspartic protease-like [K01379; EC 3.4.23.5]
  134204176: procathepsin L-like [K01365; EC 3.4.22.15]
  134217792: procathepsin L-like [K01365; EC 3.4.22.15]
  134223588: cathepsin L [K01365; EC 3.4.22.15]
  134227739: cathepsin O-like [K01374; EC 3.4.22.42]
  134205329: beta-galactosidase-like [K12309; EC 3.2.1.23]
  134205337: beta-galactosidase-like isoform X1 [K12309; EC 3.2.1.23]
  134205338: beta-galactosidase-like [K12309; EC 3.2.1.23]
  134220008: sucrase-isomaltase, intestinal-like isoform X1 [K12316; EC 3.2.1.20]
  134208031: lysosomal acid glucosylceramidase [K01201; EC 3.2.1.45]
  134224591: alpha-L-iduronidase [K01217; EC 3.2.1.76]
  134212433: alpha-N-acetylgalactosaminidase [K01204; EC 3.2.1.49]
  134213934: alpha-N-acetylgalactosaminidase [K01204; EC 3.2.1.49]
  134220027: alpha-N-acetylglucosaminidase-like [K01205; EC 3.2.1.50]
  134220032: alpha-N-acetylglucosaminidase-like [K01205; EC 3.2.1.50]
  134224803: beta-glucuronidase [K01195; EC 3.2.1.31]
  Fuca (134217558): putative alpha-L-fucosidase [K01206; EC 3.2.1.51]
  Hexo2 (134208166): chitooligosaccharidolytic beta-N-acetylglucosaminidase [K12373; EC 3.2.1.52]
  Hexo1 (134209278): chitooligosaccharidolytic beta-N-acetylglucosaminidase isoform X1 [K12373; EC 3.2.1.52]
  134212111: beta-hexosaminidase subunit beta-like [K12373; EC 3.2.1.52]
  beta-Man (134205603): beta-mannosidase isoform X1 [K01192; EC 3.2.1.25]
  134213555: lysosomal alpha-mannosidase-like isoform X1 [K12311; EC 3.2.1.24]
  134213559: lysosomal alpha-mannosidase-like [K12311; EC 3.2.1.24]
  134225229: hyaluronidase Tab y 2.0101-like [K01197; EC 3.2.1.35]
  134223432: arylsulfatase B-like [K01135; EC 3.1.6.12]
  134226276: arylsulfatase B-like isoform X1 [K01135; EC 3.1.6.12]
  134227882: arylsulfatase B [K01135; EC 3.1.6.12]
  134224977: N-acetylglucosamine-6-sulfatase-like [K01137; EC 3.1.6.14]
  Ids (134215421): iduronate 2-sulfatase [K01136; EC 3.1.6.13]
  Sgsh (134224685): N-sulphoglucosamine sulphohydrolase [K01565; EC 3.10.1.1]
  134205929: lipase 1-like [K01052; EC 3.1.1.13]
  134208023: lipase 3-like [K01052; EC 3.1.1.13]
  134208024: lipase 3-like isoform X1 [K01052; EC 3.1.1.13]
  134208025: lipase 3-like [K01052; EC 3.1.1.13]
  134208026: lipase 1-like [K01052; EC 3.1.1.13]
  134208028: lipase 1-like [K01052; EC 3.1.1.13]
  134209895: uncharacterized protein LOC134209895 [K01052; EC 3.1.1.13]
  134211963: lipase 3-like [K01052; EC 3.1.1.13]
  134211980: lipase 3-like [K01052; EC 3.1.1.13]
  134216796: lipase 1-like [K01052; EC 3.1.1.13]
  134216798: lipase 3-like isoform X1 [K01052; EC 3.1.1.13]
  134220046: lipase 3-like [K01052; EC 3.1.1.13]
  134222613: lipase 3-like [K01052; EC 3.1.1.13]
  134217329: phospholipase A2 group XV-like [K06129; EC 3.1.1.5]
  134217330: phospholipase A2 group XV-like isoform X1 [K06129; EC 3.1.1.5]
  DNaseII (134224735): plancitoxin-1 [K01158; EC 3.1.22.1]
  134205040: lysosomal acid phosphatase [K14410; EC 3.1.3.2]
  134213117: lysosomal acid phosphatase-like [K14410; EC 3.1.3.2]
  134224408: prostatic acid phosphatase-like [K14410; EC 3.1.3.2]
  134224428: testicular acid phosphatase homolog [K14410; EC 3.1.3.2]
  134205713: sphingomyelin phosphodiesterase-like [K12350; EC 3.1.4.12]
  134205716: sphingomyelin phosphodiesterase-like [K12350; EC 3.1.4.12]
  134206947: LOW QUALITY PROTEIN: sphingomyelin phosphodiesterase-like [K12350; EC 3.1.4.12]
  134210315: sphingomyelin phosphodiesterase-like [K12350; EC 3.1.4.12]
  134210333: sphingomyelin phosphodiesterase-like [K12350; EC 3.1.4.12]
  134226352: sphingomyelin phosphodiesterase isoform X1 [K12350; EC 3.1.4.12]
  134224174: N(4)-(Beta-N-acetylglucosaminyl)-L-asparaginase- like [K01444; EC 3.5.1.26]
  Sap-r (134205541): prosaposin isoform X1 [K12382]
  134219980: uncharacterized protein LOC134219980 isoform X1 [K12383]
  134221492: uncharacterized protein LOC134221492 [K12383]
  134221493: uncharacterized protein LOC134221493 [K12383]
  134225570: uncharacterized protein LOC134225570 [K12383]
  Ppt1 (134208164): palmitoyl-protein thioesterase 1 [K01074; EC 3.1.2.22]
  Ppt2 (134217094): lysosomal thioesterase PPT2 homolog isoform X1 [K01074; EC 3.1.2.22]
  134211136: LITAF domain-containing protein-like
  134211138: LITAF domain-containing protein-like
  134212842: lipopolysaccharide-induced tumor necrosis factor-alpha factor homolog
  134216995: lipopolysaccharide-induced tumor necrosis factor-alpha factor homolog
  134216996: lipopolysaccharide-induced tumor necrosis factor-alpha factor homolog

The pathway described above: Lysosome - Armigeres subalbatus
KEGG pathway asua04142
Class: Cellular Processes > Transport and catabolism
